Enterobacter asburiae WUM-UW/843
================================

Carbohydrate-active enzymes of this genome, by CAZy family (locus or protein name [GenBank protein]).
Taxonomy ID: 61645
Lineage: cellular organisms; Bacteria; Pseudomonadati; Pseudomonadota; Gammaproteobacteria; Enterobacterales; Enterobacteriaceae; Enterobacter; Enterobacter cloacae complex
Glycoside Hydrolases (GH) in 70 proteins; GlycosylTransferases (GT) in 44 proteins; Carbohydrate Esterases (CE) in 6 proteins; Carbohydrate-Binding Modules (CBM) in 12 proteins

GH1
  PE051_18690 [XAQ51790.1]
  PE051_17415 [XAQ51553.1]
  PE051_16220 (AscB) [XAQ51334.1]
  PE051_00190 [XAQ52719.1]
  PE051_19470 (BglA) [XAQ51932.1]
  PE051_07495 [XAQ54041.1]
GH2
  PE051_05335 [XAQ53649.1]
  PE051_10600 (LacZ) [XAQ54620.1]
  PE051_20190 (LacZ) [XAQ52059.1]
GH3
  PE051_10105 [XAQ54531.1]
  PE051_16180 (BglX) [XAQ51326.1]
  PE051_09100 (NagZ) [XAQ54945.1]
GH4
  PE051_00075 [XAQ52697.1]
  PE051_17625 [XAQ51595.1]
  PE051_09885 [XAQ54491.1]
GH8
  PE051_22530 [XAQ52482.1]
  PE051_22490 (BcsZ) [XAQ55062.1]
GH13
  PE051_12105 [XAQ50585.1]
  PE051_15145 (AmyA) [XAQ54998.1]
  PE051_00735 [XAQ52822.1]
  PE051_13345 [XAQ50810.1]
  PE051_12545 (TreY) [XAQ50663.1]
  PE051_02885 (TreC) [XAQ53199.1]
GH18+CBM5+CBM5
  PE051_07860 [XAQ54113.1]
GH19
  PE051_09460 [XAQ54409.1]
GH19+CBM73
  PE051_07870 [XAQ54115.1]
GH20
  PE051_02905 [XAQ53202.1]
GH23
  PE051_14370 (EmtA) [XAQ50997.1]
  PE051_17760 (MltF) [XAQ51622.1]
  PE051_07865 (IagB) [XAQ54114.1]
  PE051_03575 (SltY) [XAQ53324.1]
  PE051_09575 [XAQ54432.1]
  PE051_19750 (MltC) [XAQ55033.1]
GH23+CBM50+CBM50
  PE051_04550 (MltD) [XAQ53501.1]
GH24
  PE051_05865 [XAQ53749.1]
  PE051_20630 [XAQ52138.1]
  PE051_01470 [XAQ52956.1]
  PE051_10885 [XAQ54662.1]
GH31
  PE051_00390 (YicI) [XAQ52755.1]
  PE051_07520 [XAQ54046.1]
GH32
  PE051_12660 [XAQ50685.1]
GH36
  PE051_23275 [XAQ52607.1]
GH37
  PE051_14350 [XAQ50993.1]
  PE051_22420 [XAQ52464.1]
GH38
  PE051_07035 (MngB) [XAQ53959.1]
GH43
  PE051_04080 [XAQ53421.1]
GH73
  PE051_00740 [XAQ52823.1]
  PE051_08970 (FlgJ) [XAQ54320.1]
GH77
  PE051_22115 (MalQ) [XAQ52408.1]
GH102
  PE051_19085 (MltA) [XAQ51866.1]
GH103
  PE051_01980 (MltB) [XAQ54885.1]
  PE051_18610 (MltB) [XAQ51774.1]
GH105
  PE051_14800 [XAQ54993.1]
GH108
  PE051_14180 (TssI) [XAQ50960.1]
GH186
  PE051_08815 (MdoG) [XAQ54289.1]
  PE051_12170 [XAQ50597.1]
GHnc
  PE051_02320 [XAQ53095.1]
  PE051_00105 [XAQ52703.1]
  PE051_24805 [XAQ55145.1]
  PE051_25480 [XAQ55473.1]
  PE051_09055 (YceG) [XAQ54337.1]
GT2
  PE051_22330 (ArnC) [XAQ55059.1]
  PE051_22500 (BcsA) [XAQ52477.1]
  PE051_15790 [XAQ51253.1]
  PE051_19880 (PgaC) [XAQ52008.1]
  PE051_00500 [XAQ52776.1]
  PE051_15930 (WcaA) [XAQ51279.1]
  PE051_08820 (MdoH) [XAQ54290.1]
  PE051_15910 (WcaE) [XAQ51276.1]
  PE051_15795 [XAQ51254.1]
  PE051_22255 [XAQ52434.1]
  PE051_00540 [XAQ52784.1]
  PE051_00585 [XAQ52793.1]
  PE051_00510 [XAQ52778.1]
GT4
  PE051_00520 [XAQ52780.1]
  PE051_00515 [XAQ52779.1]
  PE051_15885 (WcaI) [XAQ51271.1]
  PE051_15855 (WcaL) [XAQ51265.1]
  PE051_00580 [XAQ52792.1]
GT5
  PE051_22155 (GlgA) [XAQ55056.1]
GT9
  PE051_00525 (RfaQ) [XAQ52781.1]
  PE051_00550 (RfaC) [XAQ52786.1]
  PE051_00555 (RfaF) [XAQ52787.1]
GT17
  PE051_14630 [XAQ51047.1]
GT19
  PE051_04400 (LpxB) [XAQ53479.1]
GT20
  PE051_14940 (OtsA) [XAQ51105.1]
GT26
  PE051_22820 (RffM) [XAQ52526.1]
GT28
  PE051_03980 (MurG) [XAQ53401.1]
GT30
  PE051_00505 (WaaA) [XAQ52777.1]
GT35
  PE051_22150 (GlgP) [XAQ52415.1]
  PE051_22120 (MalP) [XAQ52409.1]
GT51
  PE051_17610 (PbpC) [XAQ51592.1]
  PE051_21230 (MtgA) [XAQ52246.1]
  PE051_04245 (MrcB) [XAQ53448.1]
  PE051_22020 (MrcA) [XAQ52389.1]
GT56
  PE051_22830 [XAQ52528.1]
GT83
  PE051_22315 (ArnT) [XAQ52445.1]
GT84+GH189+GH94
  PE051_10840 [XAQ54655.1]
GT85
  PE051_13070 [XAQ50762.1]
GT119
  PE051_03975 (FtsW) [XAQ53400.1]
  PE051_06690 (MrdB) [XAQ53902.1]
GT120
  PE051_22825 (WzyE) [XAQ52527.1]
GT121
  PE051_00535 [XAQ52783.1]
GT122
  PE051_15800 [XAQ51255.1]
GTnc
  PE051_15920 (WcaC) [XAQ51277.1]
CE4
  PE051_08505 (PuuE) [XAQ54941.1]
CE4+GH153
  PE051_19875 (PgaB) [XAQ52007.1]
CE8
  PE051_07210 [XAQ53986.1]
CE9
  PE051_06840 (NagA) [XAQ53923.1]
CE11
  PE051_04010 (LpxC) [XAQ53407.1]
CEnc
  PE051_09890 (ChbG) [XAQ54492.1]
CBM34+GH13
  PE051_05015 (MalZ) [XAQ53588.1]
CBM48+GH13
  PE051_22165 (GlgX) [XAQ52417.1]
  PE051_12540 (GlgX) [XAQ50662.1]
  PE051_12550 (TreZ) [XAQ50664.1]
  PE051_02170 (GlgB) [XAQ54888.1]
CBM50
  PE051_19400 (ActS) [XAQ51919.1]
  PE051_18845 (NlpD) [XAQ51820.1]
  PE051_14710 (MepM) [XAQ51063.1]
CBMnc+GH13
  PE051_22170 (GlgB) [XAQ52418.1]